Pathway: Pyrimidine metabolism - Thermococcus camini
KEGG pathway tcq00240
Organism: Thermococcus camini (Prokaryotes > Archaea > Methanobacteriota > Thermococcus)
Derived from the reference map by orthology, which does not show that the pathway is active here.
Class: Metabolism > Nucleotide metabolism

[Pyrimidine ribonucleotide biosynthesis, UMP => UDP/UTP,CDP/CTP (module M00052, complete in this genome)]
Step 1: UMP <=> UDP. ATP + UMP <=> ADP + UDP (R00158, EC 2.7.4.22). Catalysed by uridylate kinase: pyrH (TIRI35C_1814).
Step 2: UDP <=> UTP. ATP + UDP <=> ADP + UTP (R00156, EC 2.7.4.6). Catalysed by nucleoside-diphosphate kinase: ndk (TIRI35C_1400).
Step 3: UTP => CTP. ATP + UTP + Ammonia <=> ADP + Orthophosphate + CTP (R00571, EC 6.3.4.2). Catalysed by CTP synthase: pyrG (TIRI35C_0715). Alternatively: ATP + UTP + L-Glutamine + H2O <=> ADP + Orthophosphate + CTP + L-Glutamate (R00573, EC 6.3.4.2). Catalysed by CTP synthase: pyrG.
Step 4: CTP <=> CDP. ATP + CDP <=> ADP + CTP (R00570, EC 2.7.4.6). Catalysed by nucleoside-diphosphate kinase: ndk.

[De novo pyrimidine biosynthesis, glutamine (+ PRPP) => UMP (module M00051, partly present)]
Step 1: L-Glutamine => Carbamoyl phosphate. Reaction R00575. No gene is listed for this step.
Step 2: Carbamoyl phosphate => N-Carbamoyl-L-aspartate. Carbamoyl phosphate + L-Aspartate <=> Orthophosphate + N-Carbamoyl-L-aspartate (R01397, EC 2.1.3.2). Catalysed by aspartate carbamoyltransferase catalytic subunit: pyrB (TIRI35C_1905); aspartate carbamoyltransferase regulatory subunit: pyrI (TIRI35C_1906).
Step 3: N-Carbamoyl-L-aspartate <=> (S)-Dihydroorotate. (S)-Dihydroorotate + H2O <=> N-Carbamoyl-L-aspartate (R01993, EC 3.5.2.3). Catalysed by dihydroorotase: pyrC (TIRI35C_0089).
Step 4: (S)-Dihydroorotate <=> Orotate. (S)-Dihydroorotate + NAD+ <=> Orotate + H+ + NADH (R01869, EC 1.3.1.14). Catalysed by dihydroorotate dehydrogenase electron transfer subunit: pyrK (TIRI35C_0088); dihydroorotate dehydrogenase (NAD+) catalytic subunit: pyrD (TIRI35C_1819).
Step 5: Orotate + 5-Phospho-alpha-D-ribose 1-diphosphate <=> Orotidine 5'-phosphate. Orotidine 5'-phosphate + Diphosphate <=> Orotate + 5-Phospho-alpha-D-ribose 1-diphosphate (R01870, EC 2.4.2.10). Catalysed by orotate phosphoribosyltransferase: pyrE (TIRI35C_2013).
Step 6: Orotidine 5'-phosphate => UMP. Orotidine 5'-phosphate <=> UMP + CO2 (R00965, EC 4.1.1.23). Catalysed by orotidine-5'-phosphate decarboxylase: pyrF (TIRI35C_1682).

[Pyrimidine deoxyribonucleotide biosynthesis, UDP => dTTP (module M00938, partly present)]
Step 1: UDP => dUDP. dUDP + Thioredoxin disulfide + H2O <=> Thioredoxin + UDP (R02018, EC 1.17.4.1). Catalysed by ribonucleoside-diphosphate reductase alpha chain: TIRI35C_0148.
Step 2: dUDP <=> dUTP. ATP + dUDP <=> ADP + dUTP (R02331, EC 2.7.4.6). Catalysed by nucleoside-diphosphate kinase: ndk.
Step 3: dUTP => dUMP. Reaction R02100. No gene is listed for this step.
Step 4: dUMP => dTMP. 5,10-Methylenetetrahydrofolate + dUMP + NADPH + H+ <=> Tetrahydrofolate + dTMP + NADP+ (R06613, EC 2.1.1.148). Catalysed by thymidylate synthase (FAD): thyX (TIRI35C_0808).
Step 5: dTMP => dTDP. ATP + dTMP <=> ADP + dTDP (R02094, EC 2.7.4.9). Catalysed by dTMP kinase: tmk (TIRI35C_0647).
Step 6: dTDP <=> dTTP. ATP + dTDP <=> ADP + dTTP (R02093, EC 2.7.4.6). Catalysed by nucleoside-diphosphate kinase: ndk.

[Deoxyribonucleotide biosynthesis, ADP/GDP/CDP/UDP => dATP/dGTP/dCTP/dUTP (module M00053, partly present)]
Step 1: ADP => dADP. dADP + Thioredoxin disulfide + H2O <=> Thioredoxin + ADP (R02017, EC 1.17.4.1). Catalysed by ribonucleoside-diphosphate reductase alpha chain: TIRI35C_0148.
Step 2: dADP => dATP. ATP + dADP <=> ADP + dATP (R01137, EC 2.7.4.6). Catalysed by nucleoside-diphosphate kinase: ndk.
Step 3: New starting compound: GDP => dGDP. dGDP + Thioredoxin disulfide + H2O <=> GDP + Thioredoxin (R02019, EC 1.17.4.1). Catalysed by ribonucleoside-diphosphate reductase alpha chain: TIRI35C_0148.
Step 4: dGDP => dGTP. ATP + dGDP <=> ADP + dGTP (R01857, EC 2.7.4.6). Catalysed by nucleoside-diphosphate kinase: ndk.
Step 5: New starting compound: CDP => dCDP. dCDP + Thioredoxin disulfide + H2O <=> Thioredoxin + CDP (R02024, EC 1.17.4.1). Catalysed by ribonucleoside-diphosphate reductase alpha chain: TIRI35C_0148.
Step 6: dCDP <=> dCTP. ATP + dCDP <=> ADP + dCTP (R02326, EC 2.7.4.6). Catalysed by nucleoside-diphosphate kinase: ndk.
Step 7: New starting compound: UDP => dUDP. Reaction R02018 (TIRI35C_0148), as in step 1 of module M00938.
Step 8: dUDP <=> dUTP. Reaction R02331 (ndk), as in step 2 of module M00938.

[Further reactions]
- Uracil => UMP. UMP + Diphosphate <=> Uracil + 5-Phospho-alpha-D-ribose 1-diphosphate (R00966, EC 2.4.2.9). Catalysed by uracil phosphoribosyltransferase: upp (TIRI35C_0539).
- UMP => Uridine. UMP + H2O <=> Uridine + Orthophosphate (R00963, EC 3.1.3.5). Catalysed by 5'/3'-nucleotidase: surE (TIRI35C_0973).
- UMP => Uracil. UMP + Orthophosphate <=> Uracil + D-Ribose 1,5-bisphosphate (R10838, EC 2.4.2.57). Catalysed by AMP phosphorylase: TIRI35C_1520.
- Uridine <=> Uracil. Uridine + Orthophosphate <=> Uracil + alpha-D-Ribose 1-phosphate (R01876, EC 2.4.2.3). Catalysed by uridine phosphorylase: udp (TIRI35C_0491).
- dUMP => dUDP. ATP + dUMP <=> ADP + dUDP (R02098, EC 2.7.4.9). Catalysed by dTMP kinase: tmk.
- dUMP => Deoxyuridine. dUMP + H2O <=> Deoxyuridine + Orthophosphate (R02102, EC 3.1.3.5). Catalysed by 5'/3'-nucleotidase: surE.
- Deoxyuridine => dUMP. ATP + Deoxyuridine <=> ADP + dUMP (R02099, EC 2.7.1.21). Catalysed by thymidine kinase: tdk (TIRI35C_1663).
- Deoxyuridine <=> Uracil. Deoxyuridine + Orthophosphate <=> Uracil + 2-Deoxy-D-ribose 1-phosphate (R02484, EC 2.4.2.3). Catalysed by uridine phosphorylase: udp.
- dTMP => Thymidine. dTMP + H2O <=> Thymidine + Orthophosphate (R01569, EC 3.1.3.5). Catalysed by 5'/3'-nucleotidase: surE.
- Thymidine => dTMP. ATP + Thymidine <=> ADP + dTMP (R01567, EC 2.7.1.21). Catalysed by thymidine kinase: tdk.
- dTTP => dTMP. dTTP + H2O <=> dTMP + Diphosphate (R11323, EC 3.6.1.-). Catalysed by nucleoside triphosphate pyrophosphatase: TIRI35C_1541.
- UTP => UMP. UTP + H2O <=> UMP + Diphosphate (R00662, EC 3.6.1.-). Catalysed by nucleoside triphosphate pyrophosphatase: TIRI35C_1541.
- UTP => dUTP. UTP + Formate <=> dUTP + CO2 + H2O (R11635, EC 1.1.98.6). Catalysed by ribonucleoside-triphosphate reductase (formate): TIRI35C_0200.
- CTP => CMP. CTP + H2O <=> CMP + Diphosphate (R00515, EC 3.6.1.-). Catalysed by nucleoside triphosphate pyrophosphatase: TIRI35C_1541.
- Cytidine => CMP. ATP + Cytidine <=> ADP + CMP (R00513, EC 2.7.1.213). Catalysed by cytidine kinase: TIRI35C_2199.
- CMP => Cytidine. CMP + H2O <=> Cytidine + Orthophosphate (R00511, EC 3.1.3.5). Catalysed by 5'/3'-nucleotidase: surE.
- CMP <=> CDP. ATP + CMP <=> ADP + CDP (R00512, EC 2.7.4.25). Catalysed by CMP/dCMP kinase: cmk (TIRI35C_0453).
- CMP => Cytosine. CMP + Orthophosphate <=> Cytosine + D-Ribose 1,5-bisphosphate (R10837, EC 2.4.2.57). Catalysed by AMP phosphorylase: TIRI35C_1520.
- dCMP => dUMP. dCMP + H2O <=> dUMP + Ammonia (R01663, EC 3.5.4.12). Catalysed by dCMP deaminase: TIRI35C_1843.
- dCMP => Deoxycytidine. dCMP + H2O <=> Deoxycytidine + Orthophosphate (R01664, EC 3.1.3.5). Catalysed by 5'/3'-nucleotidase: surE.
- dCMP <=> dCDP. ATP + dCMP <=> ADP + dCDP (R01665, EC 2.7.4.25). Catalysed by CMP/dCMP kinase: cmk.
- 2'-Deoxy-5-hydroxymethylcytidine-5'-diphosphate => 2'-Deoxy-5-hydroxymethylcytidine-5'-triphosphate. 2'-Deoxy-5-hydroxymethylcytidine-5'-diphosphate + ATP <=> 2'-Deoxy-5-hydroxymethylcytidine-5'-triphosphate + ADP (R00139, EC 2.7.4.6). Catalysed by nucleoside-diphosphate kinase: ndk.
- dCTP => dUTP. dCTP + H2O <=> dUTP + Ammonia (R02325, EC 3.5.4.13). Catalysed by dCTP deaminase: dcd (TIRI35C_0658).
- CTP => dCTP. CTP + Formate <=> dCTP + CO2 + H2O (R11636, EC 1.1.98.6). Catalysed by ribonucleoside-triphosphate reductase (formate): TIRI35C_0200.
- 3'-UMP => Uridine. 3'-UMP + H2O <=> Uridine + Orthophosphate (R01877, EC 3.1.3.6). Catalysed by 5'/3'-nucleotidase: surE.
- 3'-CMP => Cytidine. 3'-CMP + H2O <=> Cytidine + Orthophosphate (R02370, EC 3.1.3.6). Catalysed by 5'/3'-nucleotidase: surE.

[Modules complete in this genome]
- Pyrimidine ribonucleotide biosynthesis, UMP => UDP/UTP,CDP/CTP (M00052)
- Pentose bisphosphate pathway (nucleoside degradation), archaea, nucleoside/NMP => 3-PGA/glycerone phosphate (M00968)
